Glycerol degradation via glycerol kinase pathway in Mesobacillus campisalis

Class: Polyol metabolism. Proteins placed by automatic annotation (unreviewed entries).

Sub-pathway: sn-glycerol 3-phosphate from glycerol
Step 1 of 1: glycerol kinase (EC 2.7.1.30). Genes: glpK (WQ57_20065, A0A0M2SUL2)
  glycerol + ATP = sn-glycerol 3-phosphate + ADP + H(+) [RHEA:21644]

Sub-pathway: glycerone phosphate from sn-glycerol 3-phosphate (anaerobic route)
Step 1 of 1: glycerol-3-phosphate dehydrogenase (EC 1.1.5.3). Genes: WQ57_20070 (A0A0M2SRL1)
  a quinone + sn-glycerol 3-phosphate = dihydroxyacetone phosphate + a quinol [RHEA:18977]
